Organism: Brachypodium distachyon
Source: MapMan bin assignment (PLAZA 5.0)

Genes assigned to this bin (1):
- LOC100844005 (glutamate--glyoxylate aminotransferase 2)

MapMan bin: Photosynthesis > photorespiration > aminotransferase activities > glutamate-glyoxylate transaminase
Identifier: 1.3.3.1
Parent bin: Photosynthesis > photorespiration > aminotransferase activities
